A KEGG organism pathway
Organism: Marinomonas pontica (Prokaryotes > Bacteria > other Gammaproteobacteria > Marinomonas)
Genes are placed on KEGG's reference pathway by orthology. The organism may not use every step.
Only part of this genome's gene assignments is listed here.

Reaction sequence 1
Step 1: L-Arginine => N2-Succinyl-L-arginine. Succinyl-CoA + L-Arginine <=> CoA + N2-Succinyl-L-arginine (R00832, EC 2.3.1.109). Catalysed by arginine N-succinyltransferase: astA_1 (MACH16_27070), astA_2 (MACH16_27080).
Step 2: N2-Succinyl-L-arginine => N2-Succinyl-L-ornithine. N2-Succinyl-L-arginine + 2 H2O <=> N2-Succinyl-L-ornithine + CO2 + 2 Ammonia (R04189, EC 3.5.3.23). Catalysed by succinylarginine dihydrolase: astB (MACH16_27100).
Step 3: N2-Succinyl-L-ornithine => N-Succinyl-L-glutamate 5-semialdehyde. N2-Succinyl-L-ornithine + 2-Oxoglutarate <=> N-Succinyl-L-glutamate 5-semialdehyde + L-Glutamate (R04217, EC 2.6.1.81). Catalysed by succinylornithine aminotransferase: argD (MACH16_07570).
Step 4: N-Succinyl-L-glutamate 5-semialdehyde => N-Succinyl-L-glutamate. N-Succinyl-L-glutamate 5-semialdehyde + NAD+ + H2O <=> N-Succinyl-L-glutamate + NADH + H+ (R05049, EC 1.2.1.71). Catalysed by succinylglutamic semialdehyde dehydrogenase: astD (MACH16_27090).
Step 5: N-Succinyl-L-glutamate => L-Glutamate. N-Succinyl-L-glutamate + H2O <=> L-Glutamate + Succinate (R00411, EC 3.5.1.96). Catalysed by succinylglutamate desuccinylase: astE (MACH16_07690).

Reaction sequence 2
Step 1: L-Glutamate => L-Glutamyl 5-phosphate. ATP + L-Glutamate <=> ADP + L-Glutamyl 5-phosphate (R00239, EC 2.7.2.11). Catalysed by glutamate 5-kinase: proB (MACH16_29930).
Step 2: L-Glutamyl 5-phosphate => L-Glutamate 5-semialdehyde. L-Glutamate 5-semialdehyde + Orthophosphate + NADP+ <=> L-Glutamyl 5-phosphate + NADPH + H+ (R03313, EC 1.2.1.41). Catalysed by glutamate-5-semialdehyde dehydrogenase: proA (MACH16_20260).
Step 3: L-Glutamate 5-semialdehyde <=> (S)-1-Pyrroline-5-carboxylate. L-Glutamate 5-semialdehyde <=> (S)-1-Pyrroline-5-carboxylate + H2O (R03314). Non-enzymatic.
Step 4: (S)-1-Pyrroline-5-carboxylate <=> L-Proline. L-Proline + NADP+ <=> (S)-1-Pyrroline-5-carboxylate + NADPH + H+ (R01251, EC 1.5.1.2). Catalysed by pyrroline-5-carboxylate reductase: proC (MACH16_03520).

Reaction sequence 3
Step 1: L-Proline => (S)-1-Pyrroline-5-carboxylate. L-Proline + Quinone <=> (S)-1-Pyrroline-5-carboxylate + Hydroquinone (R01253, EC 1.5.5.2). Catalysed by RHH-type transcriptional regulator, proline utilization regulon repressor / proline dehydrogenase / delta 1-pyrroline-5-carboxylate dehydrogenase: putA (MACH16_31850).
Step 2: (S)-1-Pyrroline-5-carboxylate <=> L-Glutamate 5-semialdehyde. L-Glutamate 5-semialdehyde <=> (S)-1-Pyrroline-5-carboxylate + H2O (R03314). Non-enzymatic.
Step 3: L-Glutamate 5-semialdehyde => L-Glutamate. L-Glutamate 5-semialdehyde + NADP+ + H2O <=> L-Glutamate + NADPH + H+ (R13148, EC 1.2.1.88). Catalysed by RHH-type transcriptional regulator, proline utilization regulon repressor / proline dehydrogenase / delta 1-pyrroline-5-carboxylate dehydrogenase: putA.

Further reactions
L-Arginine => Agmatine. L-Arginine <=> Agmatine + CO2 (R00566, EC 4.1.1.19). Catalysed by arginine decarboxylase: speA (MACH16_20140).
(S)-1-Pyrroline-5-carboxylate <=> L-Proline. L-Proline + NAD+ <=> (S)-1-Pyrroline-5-carboxylate + NADH + H+ (R01248, EC 1.5.1.2). Catalysed by pyrroline-5-carboxylate reductase: proC.
L-Ornithine => Putrescine. L-Ornithine <=> Putrescine + CO2 (R00670, EC 4.1.1.17). Catalysed by ornithine decarboxylase: MACH16_15330.
4-Guanidinobutanamide => 4-Guanidinobutanoate. 4-Guanidinobutanamide + H2O <=> 4-Guanidinobutanoate + Ammonia (R03180, EC 3.5.1.4). Catalysed by amidase: MACH16_03050.
4-Guanidinobutanal => 4-Guanidinobutanoate. 4-Guanidinobutanal + NAD+ + H2O <=> 4-Guanidinobutanoate + NADH + H+ (R03177, EC 1.2.1.54). Catalysed by 4-guanidinobutyraldehyde dehydrogenase / NAD-dependent aldehyde dehydrogenase: MACH16_00130.
Agmatine => N-Carbamoylputrescine. Agmatine + H2O <=> N-Carbamoylputrescine + Ammonia (R01416, EC 3.5.3.12). Catalysed by agmatine deiminase: aguA_1 (MACH16_00150), aguA_2 (MACH16_10470).
N-Carbamoylputrescine => Putrescine. N-Carbamoylputrescine + H2O <=> Putrescine + CO2 + Ammonia (R01152, EC 3.5.1.53). Catalysed by N-carbamoylputrescine amidase: aguB (MACH16_00140), MACH16_20130.
4-Aminobutyraldehyde => 4-Aminobutanoate. 4-Aminobutyraldehyde + NAD+ + H2O <=> 4-Aminobutanoate + NADH + H+ (R02549, EC 1.2.1.-). Catalysed by 4-guanidinobutyraldehyde dehydrogenase / NAD-dependent aldehyde dehydrogenase: MACH16_00130.
Carboxyspermidine => Spermidine. Carboxyspermidine <=> Spermidine + CO2 (R09081, EC 4.1.1.96). Catalysed by carboxynorspermidine decarboxylase: nspC (MACH16_09690).
Creatinine => N-Methylhydantoin. Creatinine + H2O <=> N-Methylhydantoin + Ammonia (R02922, EC 3.5.4.21). Catalysed by cytosine/creatinine deaminase: codA (MACH16_11280).
L-Glutamate 5-semialdehyde => L-Glutamate. L-Glutamate 5-semialdehyde + NAD+ + H2O <=> L-Glutamate + NADH + H+ (R00245, EC 1.2.1.88). Catalysed by RHH-type transcriptional regulator, proline utilization regulon repressor / proline dehydrogenase / delta 1-pyrroline-5-carboxylate dehydrogenase: putA.
(S)-1-Pyrroline-5-carboxylate => L-Glutamate. (S)-1-Pyrroline-5-carboxylate + NAD+ + 2 H2O <=> L-Glutamate + NADH + H+ (R00707, EC 1.2.1.88). Catalysed by RHH-type transcriptional regulator, proline utilization regulon repressor / proline dehydrogenase / delta 1-pyrroline-5-carboxylate dehydrogenase: putA.
L-1-Pyrroline-3-hydroxy-5-carboxylate => Hydroxyproline. Hydroxyproline + NAD+ <=> L-1-Pyrroline-3-hydroxy-5-carboxylate + NADH + H+ (R03291, EC 1.5.1.2). Catalysed by pyrroline-5-carboxylate reductase: proC.
L-1-Pyrroline-3-hydroxy-5-carboxylate => Hydroxyproline. Hydroxyproline + NADP+ <=> L-1-Pyrroline-3-hydroxy-5-carboxylate + NADPH + H+ (R03293, EC 1.5.1.2). Catalysed by pyrroline-5-carboxylate reductase: proC.
L-4-Hydroxyglutamate semialdehyde => L-erythro-4-Hydroxyglutamate. L-erythro-4-Hydroxyglutamate + NADH + H+ <=> L-4-Hydroxyglutamate semialdehyde + NAD+ + H2O (R05051, EC 1.2.1.88). Catalysed by RHH-type transcriptional regulator, proline utilization regulon repressor / proline dehydrogenase / delta 1-pyrroline-5-carboxylate dehydrogenase: putA.
L-erythro-4-Hydroxyglutamate => (4R)-4-Hydroxy-2-oxoglutarate. L-erythro-4-Hydroxyglutamate + 2-Oxoglutarate <=> (4R)-4-Hydroxy-2-oxoglutarate + L-Glutamate (R05052, EC 2.6.1.1). Catalysed by aspartate aminotransferase: aspC_1 (MACH16_24750), aspC_2 (MACH16_31920).
L-1-Pyrroline-3-hydroxy-5-carboxylate => L-erythro-4-Hydroxyglutamate. L-1-Pyrroline-3-hydroxy-5-carboxylate + NAD+ + 2 H2O <=> L-erythro-4-Hydroxyglutamate + NADH + H+ (R04444, EC 1.2.1.88). Catalysed by RHH-type transcriptional regulator, proline utilization regulon repressor / proline dehydrogenase / delta 1-pyrroline-5-carboxylate dehydrogenase: putA.
L-1-Pyrroline-3-hydroxy-5-carboxylate => L-erythro-4-Hydroxyglutamate. L-1-Pyrroline-3-hydroxy-5-carboxylate + NADP+ + 2 H2O <=> L-erythro-4-Hydroxyglutamate + NADPH + H+ (R04445, EC 1.2.1.88). Catalysed by RHH-type transcriptional regulator, proline utilization regulon repressor / proline dehydrogenase / delta 1-pyrroline-5-carboxylate dehydrogenase: putA.
Carboxynorspermidine => Norspermidine. Carboxynorspermidine <=> Norspermidine + CO2 (R09082, EC 4.1.1.96). Catalysed by carboxynorspermidine decarboxylase: nspC.

This pathway is Arginine and proline metabolism - Marinomonas pontica.
KEGG pathway mpon00330
Class: Metabolism > Amino acid metabolism

Modules complete in this genome
Proline biosynthesis, glutamate => proline (M00015)
Arginine succinyltransferase pathway, arginine => glutamate (M00879)
Proline degradation, proline => glutamate (M00970)
